Primary bile acid biosynthesis in Lachnoclostridium sp. SNUG30386 / [Clostridium] sp. CAG:43 (metagenomic species pangenome msp_0346)
Subsystem of Gut microbiome atlas model msp_0346, a genome-scale metabolic model of Lachnoclostridium sp. SNUG30386 / [Clostridium] sp. CAG:43 (metagenomic species pangenome msp_0346). It holds 4 reactions.
The model file names no subsystems; reactions are grouped by the subsystem or pathway that their identifiers have in BiGG, VMH, KEGG or MetaCyc, so a group may be only a fragment of its pathway.

1. Taurocholate amidohydrolase, EC 3.5.1.24
   H2O + Taurocholate ⇌ Taurine + Cholate  (cytosol)

2. chenodeoxycholoyltaurine amidohydrolase, EC 3.5.1.24, 3.5.1.74
   H2O + Taurochenodeoxycholate ⇌ Taurine + Chenodiol  (cytosol)

3. Glycochenodeoxycholate amidohydrolase, EC 3.5.1.24
   H2O + Glycochenodeoxycholate ⇌ Glycine + Chenodiol  (cytosol)

4. Glycocholate amidohydrolase, EC 3.5.1.24
   H2O + Glycocholate ⇌ Glycine + Cholate  (cytosol)